Gut microbiome atlas model msp_1861: Exchange and demand reactions
Organism: unclassified Fusobacterium (metagenomic species pangenome msp_1861)
130 reactions.

Boundary reactions, boundary, both ways: Cl-; Cu2+; Mg; Ca2+; H2O; Fe2+; fe3; L-Alanine; L-Arginine; L-Asparagine; L-Aspartate; L-Cysteine; L-Glutamate; L-Glutamine; L-Histidine; L-Isoleucine; L-Leucine; L-Lysine; L-Methionine; L-Phenylalanine; L-Threonine; L-Tryptophan; L-Tyrosine; L-Valine; Glycine; L-Proline; Mn2+; Co2+; Folate; H+; Zn2+; L-Serine.
Boundary reactions, boundary, closed by default: Sulfate; Nitrite; O2; H2S; Amylotriose; BIOT; Cytidine; D-Alanine; Deoxyguanosine; Deoxyinosine; Deoxyuridine; D-Serine; Glycerol; GSH; Guanine; Homocysteine; L-Inositol; Ornithine; PPi; XAN; 5'-Deoxyadenosine; Calomide; Citrate; Cys-Gly; Glycolaldehyde; Maltohexaose; Methanol; N-Acetyl-D-glucosamine; Putrescine; Sorbitol; Spermidine; Taurine; Thiamin; TRHL; Oxidized glutathione; Adenine; Nicotinamide; 4-Hydroxybenzoate; D-Glutamate; N-Acetyl-D-mannosamine; Siroheme; Menaquinone 7; 2-Demethylmenaquinone 8; Menaquinone 8; Ubiquinone-8; ABEE; Neu5Ac; Nicotinamide ribonucleotide; 1,2-Diacyl-sn-glycerol dioctadecanoyl; L-Fucose; Arabinan; Amylose; Melitose; H2O2; NO; Sulfite.
Boundary reactions, boundary, leaves the system: NH3; Biomass; D-Lactate; Ethanol; Formate; L-Lactate; Propionate; CO2; Acetate; Succinate; Acetaldehyde; Choline; Acetoacetate; Fumarate; Isovaleric acid.
Boundary reactions, boundary, enters the system: Phosphate; D-Glucose; Adenosine; AMP; Deoxyadenosine; Deoxycytidine; D-Ribose; Heme; HYXN; Inosine; LACT; L-Arabinose; Maltose; Niacin; Pyridoxal; Riboflavin; Sucrose; Thyminose; Uracil; Uridine; Nitrate; PAN; D-Fructose; D-Mannose; beta D-Galactose; Starch; Melibiose.